A KEGG organism pathway
Organism: Salmo salar (Atlantic salmon) (Eukaryotes > Animals > Fishes > other Teleostei)
Derived from the reference map by orthology, which does not show that the pathway is active here.

[Reaction sequence 1 (genes listed for only part of it)]
1. 4-Hydroxybenzoate + all-trans-Polyprenyl diphosphate => 4-Hydroxy-3-polyprenylbenzoate. all-trans-Polyprenyl diphosphate + 4-Hydroxybenzoate <=> 4-Hydroxy-3-polyprenylbenzoate + Diphosphate (R05000, EC 2.5.1.39). Catalysed by 4-hydroxybenzoate polyprenyltransferase: coq2 (106580034).
2. 4-Hydroxy-3-polyprenylbenzoate => 3,4-Dihydroxy-5-polyprenylbenzoate. 4-Hydroxy-3-polyprenylbenzoate + 2 Reduced [2Fe-2S] ferredoxin + Oxygen + 2 H+ <=> 3,4-Dihydroxy-5-polyprenylbenzoate + 2 Oxidized [2Fe-2S] ferredoxin + H2O (R08770, EC 1.14.15.45). Catalysed by 4-hydroxy-3-polyprenylbenzoate 5-hydroxylase / 2-methoxy-6-polyprenylphenol 4-hydroxylase: coq6 (100196727).
3. 3,4-Dihydroxy-5-polyprenylbenzoate => 3-Methoxy-4-hydroxy-5-polyprenylbenzoate. 3,4-Dihydroxy-5-polyprenylbenzoate + S-Adenosyl-L-methionine <=> 3-Methoxy-4-hydroxy-5-polyprenylbenzoate + S-Adenosyl-L-homocysteine (R08771, EC 2.1.1.114). Catalysed by polyprenyldihydroxybenzoate methyltransferase / 3-demethylubiquinol 3-O-methyltransferase: coq3 (106584027), 106605038.
4. 3-Methoxy-4-hydroxy-5-polyprenylbenzoate => 2-Polyprenyl-6-methoxyphenol. 3-Methoxy-4-hydroxy-5-polyprenylbenzoate <=> 2-Polyprenyl-6-methoxyphenol + CO2 (R08772, EC 4.1.1.130). Catalysed by 4-hydroxy-3-methoxy-5-polyprenylbenzoate decarboxylase: coq4 (100196318), 106563305.
5. 2-Polyprenyl-6-methoxyphenol => 2-Methoxy-6-all-trans-polyprenyl-1,4-benzoquinol. 2-Polyprenyl-6-methoxyphenol + 2 Reduced [2Fe-2S] ferredoxin + Oxygen + 2 H+ <=> 2-Methoxy-6-all-trans-polyprenyl-1,4-benzoquinol + 2 Oxidized [2Fe-2S] ferredoxin + H2O (R13426, EC 1.14.15.46). Catalysed by 4-hydroxy-3-polyprenylbenzoate 5-hydroxylase / 2-methoxy-6-polyprenylphenol 4-hydroxylase: coq6.
6. 2-Methoxy-6-all-trans-polyprenyl-1,4-benzoquinol => 5-Methoxy-2-methyl-3-(all-trans-polyprenyl)benzene-1,4-diol. S-Adenosyl-L-methionine + 2-Methoxy-6-all-trans-polyprenyl-1,4-benzoquinol <=> S-Adenosyl-L-homocysteine + 5-Methoxy-2-methyl-3-(all-trans-polyprenyl)benzene-1,4-diol (R09737, EC 2.1.1.201). Catalysed by 2-methoxy-6-polyprenyl-1,4-benzoquinol methylase: coq5 (106584904).
7. 5-Methoxy-2-methyl-3-(all-trans-polyprenyl)benzene-1,4-diol <=> 2-Polyprenyl-3-methyl-6-methoxy-1,4-benzoquinone. Reaction R13456. No gene is listed for this step.
8. 2-Polyprenyl-3-methyl-6-methoxy-1,4-benzoquinone => 2-Polyprenyl-3-methyl-5-hydroxy-6-methoxy-1,4-benzoquinone. 2-Polyprenyl-3-methyl-6-methoxy-1,4-benzoquinone + NADH + Oxygen <=> 2-Polyprenyl-3-methyl-5-hydroxy-6-methoxy-1,4-benzoquinone + NAD+ + H2O (R13408, EC 1.14.13.253). Catalysed by 3-demethoxyubiquinone 3-hydroxylase (NADH): coq7 (100195871), 106564609.
9. 2-Polyprenyl-3-methyl-5-hydroxy-6-methoxy-1,4-benzoquinone <=> Ubiquinone. 2-Polyprenyl-3-methyl-5-hydroxy-6-methoxy-1,4-benzoquinone + S-Adenosyl-L-methionine <=> Ubiquinone + S-Adenosyl-L-homocysteine (R08781, EC 2.1.1.64). Catalysed by polyprenyldihydroxybenzoate methyltransferase / 3-demethylubiquinol 3-O-methyltransferase: coq3, 106605038.

[Further reactions]
- 5-Methoxy-2-methyl-3-(all-trans-polyprenyl)benzene-1,4-diol => 3-Demethylubiquinol. 5-Methoxy-2-methyl-3-(all-trans-polyprenyl)benzene-1,4-diol + Reduced acceptor + Oxygen <=> 3-Demethylubiquinol + Acceptor + H2O (R12067, EC 1.14.99.60). Catalysed by 3-demethoxyubiquinol 3-hydroxylase: coq7, 106564609.
- Phylloquinol => Vitamin K1 epoxide. Gla protein + Vitamin K1 epoxide + H2O <=> Gla protein precursor + Phylloquinol + CO2 + Oxygen (R05144, EC 4.1.1.90). Catalysed by vitamin K-dependent gamma-carboxylase: ggcx (106563193).
- Vitamin K1 epoxide => Phylloquinone. Phylloquinone + Oxidized dithiothreitol + H2O <=> Vitamin K1 epoxide + Dithiothreitol (R03511, EC 1.17.4.4). Catalysed by vitamin-K-epoxide reductase (warfarin-sensitive): vkorc1l1 (106567394), vkorc1 (106577046).
- Phylloquinone => Phylloquinol. Phylloquinone + NADH + H+ <=> Phylloquinol + NAD+ (R03816, EC 1.6.5.2). Catalysed by NAD(P)H dehydrogenase (quinone): 106582049, 106586568, 106587985, 106592157, 106596869.
- Links 2-Polyprenyl-3-methyl-6-methoxy-1,4-benzoquinone and 2-Polyprenyl-3-methyl-5-hydroxy-6-methoxy-1,4-benzoquinone. 2-Polyprenyl-3-methyl-6-methoxy-1,4-benzoquinone + Reduced acceptor + Oxygen <=> 2-Polyprenyl-3-methyl-5-hydroxy-6-methoxy-1,4-benzoquinone + Acceptor + H2O (R08775, EC 1.14.13.-). Catalysed by 3-demethoxyubiquinol 3-hydroxylase: coq7, 106564609.
- Menaquinol => 2,3-Epoxymenaquinone. 2,3-Epoxymenaquinone + Gla protein + H2O <=> Menaquinol + Gla protein precursor + CO2 + Oxygen (R09991, EC 4.1.1.90). Catalysed by vitamin K-dependent gamma-carboxylase: ggcx.
- 2,3-Epoxymenaquinone => Menaquinone. 2,3-Epoxymenaquinone + Dithiothreitol <=> Menaquinone + Oxidized dithiothreitol + H2O (R09992, EC 1.17.4.4). Catalysed by vitamin-K-epoxide reductase (warfarin-sensitive): vkorc1l1, vkorc1.
- Menaquinone => Menaquinol. Menaquinone + H+ + NADH <=> Menaquinol + NAD+ (R02964, EC 1.6.5.2). Catalysed by NAD(P)H dehydrogenase (quinone): 106582049, 106586568, 106587985, 106592157, 106596869.
- L-Tyrosine => 3-(4-Hydroxyphenyl)pyruvate. L-Tyrosine + 2-Oxoglutarate <=> 3-(4-Hydroxyphenyl)pyruvate + L-Glutamate (R00734, EC 2.6.1.5). Catalysed by tyrosine aminotransferase: tat (106560893), 106573680.
- 3-(4-Hydroxyphenyl)pyruvate => Homogentisate. 3-(4-Hydroxyphenyl)pyruvate + Oxygen <=> Homogentisate + CO2 (R02521, EC 1.13.11.27). Catalysed by 4-hydroxyphenylpyruvate dioxygenase: hpda (100195397), 106579929, 106585509.
- 2-Hexaprenyl-3-methyl-5-hydroxy-6-methoxy-1,4-benzoquinone => Ubiquinone. 2-Hexaprenyl-3-methyl-5-hydroxy-6-methoxy-1,4-benzoquinone + S-Adenosyl-L-methionine <=> Ubiquinone-6 + S-Adenosyl-L-homocysteine (R02175, EC 2.1.1.64). Catalysed by polyprenyldihydroxybenzoate methyltransferase / 3-demethylubiquinol 3-O-methyltransferase: coq3, 106605038.
- S-Adenosyl-L-methionine + 3-Demethylubiquinone-9 <=> S-Adenosyl-L-homocysteine + Ubiquinone-9 (R07235, EC 2.1.1.64). Catalysed by polyprenyldihydroxybenzoate methyltransferase / 3-demethylubiquinol 3-O-methyltransferase: coq3, 106605038.
- 2-Polyprenyl-6-methoxyphenol + Oxygen <=> 2-Polyprenyl-6-methoxy-1,4-benzoquinone + H2O (R08773, EC 1.14.13.-). Catalysed by 4-hydroxy-3-polyprenylbenzoate 5-hydroxylase / 2-methoxy-6-polyprenylphenol 4-hydroxylase: coq6.
- 2-Polyprenyl-6-methoxy-1,4-benzoquinone + S-Adenosyl-L-methionine <=> 2-Polyprenyl-3-methyl-6-methoxy-1,4-benzoquinone + S-Adenosyl-L-homocysteine (R08774). Catalysed by 2-methoxy-6-polyprenyl-1,4-benzoquinol methylase: coq5.

This pathway is Ubiquinone and other terpenoid-quinone biosynthesis - Salmo salar (Atlantic salmon).
KEGG pathway sasa00130
Class: Metabolism > Metabolism of cofactors and vitamins

[Modules complete in this genome]
- Ubiquinone biosynthesis, eukaryotes, 4-hydroxybenzoate + polyprenyl-PP => ubiquinone (M00128)
